Exopolysaccharide biosynthesis - Halobacillus litoralis
KEGG pathway hli00543
Organism: Halobacillus litoralis (Prokaryotes > Bacteria > Bacilli > Halobacillus)
Derived from the reference map by orthology, which does not show that the pathway is active here.
Class: Metabolism > Glycan biosynthesis and metabolism

[Genes]
* cysE (HLI_11005): serine O-acetyltransferase [K00640; EC 2.3.1.30]
* HLI_14985: undecaprenyl-phosphate alpha-N-acetylglucosaminyl 1-phosphate transferase [K02851; EC 2.7.8.33, 2.7.8.35]
* HLI_16510: undecaprenyl-phosphate alpha-N-acetylglucosaminyl 1-phosphate transferase [K02851; EC 2.7.8.33, 2.7.8.35]
* HLI_15045: alginate O-acetyltransferase complex protein AlgI [K19294]
